Organism: Coffea canephora
Source: MapMan bin assignment (PLAZA 5.0)

Factor (1):
Cc06_g05720

Carrier protein (2):
Cc08_g03730, Cc07_g09510

Factor (1):
Cc04_g02550

Factor (2):
Cc09_g00600, Cc10_g02370

MapMan bin: Coenzyme metabolism > iron-sulfur cluster assembly machinery > cytosolic CIA system > transfer phase
Identifier: 7.11.3.2
Parent bin: Coenzyme metabolism > iron-sulfur cluster assembly machinery > cytosolic CIA system
Child terms with annotated genes: Coenzyme metabolism > iron-sulfur cluster assembly machinery > cytosolic CIA system > transfer phase > assembly factor (CIA1) (1); Coenzyme metabolism > iron-sulfur cluster assembly machinery > cytosolic CIA system > transfer phase > carrier protein (CIA2/AE7) (2); Coenzyme metabolism > iron-sulfur cluster assembly machinery > cytosolic CIA system > transfer phase > assembly factor (MMS19) (1); Coenzyme metabolism > iron-sulfur cluster assembly machinery > cytosolic CIA system > transfer phase > assembly factor (NAR1) (2)
